Avibacterium sp. 21-595

Carbohydrate-active enzymes of this genome, by CAZy family (locus or protein name [GenBank protein]).
Taxonomy ID: 2911527
Lineage: cellular organisms; Bacteria; Pseudomonadati; Pseudomonadota; Gammaproteobacteria; Pasteurellales; Pasteurellaceae; Avibacterium; unclassified Avibacterium
Glycoside Hydrolases (GH) in 19 proteins; GlycosylTransferases (GT) in 27 proteins; Polysaccharide Lyases (PL) in 2 proteins; Carbohydrate Esterases (CE) in 3 proteins; Carbohydrate-Binding Modules (CBM) in 6 proteins

GH2
  L4F92_00830 [URL06705.1]
GH3
  L4F92_09265 (NagZ) [URL06228.1]
GH13
  L4F92_05220 (TreC) [URL07498.1]
GH23
  L4F92_07185 [URL05855.1]
  L4F92_00915 (MltC) [URL06717.1]
  L4F92_02570 (MltF) [URL07017.1]
GH24
  L4F92_10415 [URL06443.1]
  L4F92_07725 [URL05962.1]
GH32
  L4F92_04305 [URL07335.1]
GH77
  L4F92_05605 (MalQ) [URL07613.1]
GH102
  L4F92_04080 (MltA) [URL07294.1]
GH103
  L4F92_07065 [URL05833.1]
GH105
  L4F92_03820 [URL07245.1]
GH154
  L4F92_03780 [URL07237.1]
GHnc
  L4F92_07455 [URL05908.1]
  L4F92_10585 (MltG) [URL07666.1]
GT2
  L4F92_01810 [URL06875.1]
  L4F92_07070 [URL05834.1]
  L4F92_01930 [URL06899.1]
  L4F92_07075 [URL05835.1]
GT4
  L4F92_04965 [URL07457.1]
  L4F92_08005 [URL06010.1]
  L4F92_08000 [URL06009.1]
GT5
  L4F92_05625 (GlgA) [URL05574.1]
GT9
  L4F92_00160 (RfaC) [URL06584.1]
  L4F92_00185 [URL06588.1]
  L4F92_01935 [URL06900.1]
  L4F92_00165 (WaaF) [URL06585.1]
  L4F92_07990 [URL07640.1]
GT19
  L4F92_03445 (LpxB) [URL07175.1]
GT25
  L4F92_07995 [URL06008.1]
  L4F92_07085 [URL05837.1]
GT28
  L4F92_09010 (MurG) [URL06184.1]
GT30
  L4F92_00840 (WaaA) [URL06707.1]
GT35
  L4F92_05630 [URL05575.1]
GT51
  L4F92_08835 (MrcB) [URL06155.1]
  L4F92_07195 (MtgA) [URL05857.1]
  L4F92_02640 [URL07029.1]
GT107+GT107
  L4F92_04920 [URL07449.1]
GT119
  L4F92_03280 (RodA) [URL07146.1]
  L4F92_09015 (FtsW) [URL06185.1]
GT129
  L4F92_07080 [URL05836.1]
GTnc
  L4F92_05505 [URL07550.1]
PL8
  L4F92_00645 [URL06668.1]
  L4F92_07900 [URL05993.1]
CE9
  L4F92_08905 (NagA) [URL06165.1]
  L4F92_03850 (NagA) [URL07251.1]
CE11
  L4F92_08975 (LpxC) [URL06178.1]
CBM40+GH33
  L4F92_09080 [URL06197.1]
CBM48+GH13
  L4F92_05615 (GlgX) [URL05572.1]
  L4F92_05610 (GlgB) [URL05571.1]
CBM50
  L4F92_10025 (NlpD) [URL06369.1]
  L4F92_03035 (LysM) [URL07102.1]
CBM50+CBM50
  L4F92_04285 [URL07596.1]